Lipoprotein biosynthesis (signal peptide cleavage) in Aeromicrobium choanae

Class: Protein modification. Proteins placed by automatic annotation (unreviewed entries).

Other members. Genes: lspA (SAMN06295964_2832, A0A1T4Z7V3)
